3',5'-cyclic AMP degradation in Nothobranchius furzeri

Class: Purine metabolism. Proteins placed by automatic annotation (unreviewed entries).

Sub-pathway: AMP from 3',5'-cyclic AMP
Step 1 of 1: 3',5'-cyclic-AMP phosphodiesterase (EC 3.1.4.53). Genes: LOC107384393 (A0A1A7ZQZ4), LOC107389102 (A0A1A8V7W8), PDE8B (A0A8C6KNC9), PDE4B (A0A8C6L3I8), PDE4A (A0A8C6L3J4), PDE4D (A0A8C6P9Y9), LOC107392825 (A0A8C6PS53)
  3',5'-cyclic AMP + H2O = AMP + H(+) [RHEA:25277]

Not placed at a step:
Other members. Genes: PDE8A (A0A1A8U1J8)
